RNA processing > RNA modification > tRNA methylation > TRM11-TRM112 tRNA guanosine-methyltransferase complex > component TRM112
Panicum hallii, MapMan bin assignment (PLAZA 5.0)

Identifier: 16.5.7.5.2
Parent bin: RNA processing > RNA modification > tRNA methylation > TRM11-TRM112 tRNA guanosine-methyltransferase complex

Genes assigned to this bin (1):
- Pahal.2G451700
